Peptidoglycan biosynthesis in Neosartorya fischeri (strain ATCC 1020 / DSM 3700 / FGSC A1164 / NRRL 181)
Subsystem of Path2Models BMID000000141282, a genome-scale metabolic model of Neosartorya fischeri (strain ATCC 1020 / DSM 3700 / FGSC A1164 / NRRL 181). It holds 2 reactions and 1 gene.
The model assigns no subsystems; reactions are grouped by the KEGG pathway of their KEGG reaction, so a group may be only a fragment of its pathway. Arrows are two-way because the pipeline did not curate directions.

reaction | equation | compartment | EC | gene rule | PMID
UDP-N-acetylmuramate:NADP+ oxidoreductase | H(+) + NADH(2-) + UDP-N-acetyl-3-O-(1-carboxylatovinyl)-alpha-D-glucosamine ⇌ UDP-N-acetyl-alpha-D-muramate + NAD(+) | intracellular | 1.1.1.158 | NFIA_085070 | -
UDP-N-acetylmuramate:NADP+ oxidoreductase | H(+) + UDP-N-acetyl-3-O-(1-carboxylatovinyl)-alpha-D-glucosamine + NADPH ⇌ NADP(+) + UDP-N-acetyl-alpha-D-muramate | intracellular | 1.1.1.158 | NFIA_085070 | -